# Secondary metabolism > phenolics > flavonoid biosynthesis > polyketide/acetate pathway > hydroxyacyl-CoA dehydrogenase (HCD)

Organism: Miscanthus sinensis
Source: MapMan bin assignment (PLAZA 5.0)

Genes assigned to this bin (1):
- Misin06G354100

Identifier: 9.2.2.1.2
Parent bin: Secondary metabolism > phenolics > flavonoid biosynthesis > polyketide/acetate pathway
